Cyanoamino acid metabolism in Candida dubliniensis (strain CD36 / ATCC MYA-646 / CBS 7987 / NCPF 3949 / NRRL Y-17841)
Subsystem of Path2Models BMID000000140230, a genome-scale metabolic model of Candida dubliniensis (strain CD36 / ATCC MYA-646 / CBS 7987 / NCPF 3949 / NRRL Y-17841). It holds 11 reactions and 9 genes.
The model assigns no subsystems; reactions are grouped by the KEGG pathway of their KEGG reaction, so a group may be only a fragment of its pathway. Arrows are two-way because the pipeline did not curate directions.

- (6R)-5,10-methylenetetrahydrofolate + H2O + glycine ⇌ L-serine + (6S)-5,6,7,8-tetrahydrofolate in the intracellular. 5,10-Methylenetetrahydrofolate:glycine hydroxymethyltransferase (EC 2.1.2.1), encoded by SHM2 or SHM1 or GCV1.
- H2O + gamma-Glutamyl-beta-cyanoalanine ⇌ H(+) + 3-cyano-L-alaninate + L-glutamate in the intracellular. (5-Glutamyl)-peptide:amino-acid 5-glutamyltransferase (EC 2.3.2.2), encoded by CIS2 or ECM38.
- H2O + gamma-glutamyl-beta-aminopropiononitrile ⇌ β-aminopropionitrile + L-glutamate in the intracellular. gamma-Glutamyl-beta-aminopropiononitrile amidohydrolase (EC 2.3.2.2), encoded by CIS2 or ECM38.
- H2O + linamarin ⇌ beta-D-glucose + 2-hydroxy-2-methylpropanenitrile in the intracellular. RXN-5341.c (EC 3.2.1.21), encoded by BGL22.
- beta-D-glucose + (2R)-2-hydroxy-2-methylbutanenitrile ⇌ lotaustralin + H2O in the intracellular. RXN-9674.c (EC 3.2.1.21), encoded by BGL22.
- H2O + dhurrin ⇌ beta-D-glucose + (S)-4-hydroxymandelonitrile in the intracellular. RXN-9588.c (EC 3.2.1.-, 3.2.1.21), encoded by BGL22.
- H2O + (R)-amygdalin ⇌ (R)-prunasin + D-glucopyranose in the intracellular. amygdalin beta-glucosidase (EC 3.2.1.117, 3.2.1.21), encoded by BGL22.
- H2O + (R)-prunasin ⇌ mandelonitrile + D-glucopyranose in the intracellular. (R)-Prunasin beta-D-glucohydrolase (EC 3.2.1.118, 3.2.1.21), encoded by BGL22.
- formamide + H2O ⇌ NH4(+) + formate in the intracellular. Formamide amidohydrolase (EC 3.5.1.49), encoded by CD36_82040.
- NH4(+) + L-aspartate(1-) ⇌ L-asparagine zwitterion + H2O in the intracellular. L-Asparagine amidohydrolase (EC 3.5.1.1, 3.5.1.38, 3.5.5.4), encoded by CD36_35170 or ASN1.
- H(+) + diphosphate(3-) + AMP + L-asparagine zwitterion ⇌ NH4(+) + ATP + L-aspartate(1-) in the intracellular. L-aspartate:ammonia ligase (AMP-forming) (EC 6.3.1.1, 6.3.5.4), encoded by ASN1 or CD36_35170.